Pyridoxal 5'-phosphate biosynthesis in Exserohilum turcica Et28A

Class: Cofactor biosynthesis. Proteins placed by automatic annotation (unreviewed entries).

Member: pyridoxal 5'-phosphate synthase (glutamine hydrolyzing) (EC 4.3.3.6). Genes: SETTUDRAFT_167881 (R0KNA1)
  aldehydo-D-ribose 5-phosphate + D-glyceraldehyde 3-phosphate + L-glutamine = pyridoxal 5'-phosphate + L-glutamate + phosphate + 3 H2O + H(+) [RHEA:31507]
